Pathway: Ascorbate and aldarate metabolism - Mannheimia sp. USDA-ARS-USMARC-1261
KEGG pathway mvr00053
Organism: Mannheimia sp. USDA-ARS-USMARC-1261 (Prokaryotes > Bacteria > other Gammaproteobacteria > Mannheimia)
Projected from a reference pathway through KEGG orthologs, so not all of it need apply to this organism.
Class: Metabolism > Carbohydrate metabolism

[Ascorbate degradation, ascorbate => D-xylulose-5P (module M00550, complete in this genome)]
Step 1: Ascorbate => L-Ascorbate 6-phosphate. Protein N(pi)-phospho-L-histidine + Ascorbate <=> Protein histidine + L-Ascorbate 6-phosphate (R07671, EC 2.7.1.194). Catalysed by ascorbate PTS system EIIA or EIIAB component: X781_1220; ascorbate PTS system EIIB component: X781_1200, X781_1920; ascorbate PTS system EIIC component: X781_1910.
Step 2: L-Ascorbate 6-phosphate => 3-Dehydro-L-gulonate 6-phosphate. L-Ascorbate 6-phosphate + H2O <=> 3-Dehydro-L-gulonate 6-phosphate (R07677, EC 3.1.1.-). Catalysed by L-ascorbate 6-phosphate lactonase: X781_1190.
Step 3: 3-Dehydro-L-gulonate 6-phosphate => L-Xylulose 5-phosphate. 3-Dehydro-L-gulonate 6-phosphate + H+ <=> L-Xylulose 5-phosphate + CO2 (R07125, EC 4.1.1.85). Catalysed by 3-dehydro-L-gulonate-6-phosphate decarboxylase: X781_1230.
Step 4: L-Xylulose 5-phosphate => L-Ribulose 5-phosphate. L-Ribulose 5-phosphate <=> L-Xylulose 5-phosphate (R03244, EC 5.1.3.22). Catalysed by L-ribulose-5-phosphate 3-epimerase: X781_1170.
Step 5: L-Ribulose 5-phosphate <=> D-Xylulose 5-phosphate (R05850, EC 5.1.3.4). Catalysed by L-ribulose-5-phosphate 4-epimerase: X781_1160.

[Further reactions]
3-Dehydro-L-gulonate <=> (4R,5S)-4,5,6-Trihydroxy-2,3-dioxohexanoate. 3-Dehydro-L-gulonate + NAD+ <=> (4R,5S)-4,5,6-Trihydroxy-2,3-dioxohexanoate + NADH + H+ (R02637, EC 1.1.1.130). Catalysed by 3-dehydro-L-gulonate 2-dehydrogenase: X781_670.
3-Dehydro-L-gulonate <=> (4R,5S)-4,5,6-Trihydroxy-2,3-dioxohexanoate. 3-Dehydro-L-gulonate + NADP+ <=> (4R,5S)-4,5,6-Trihydroxy-2,3-dioxohexanoate + NADPH + H+ (R02639, EC 1.1.1.130). Catalysed by 3-dehydro-L-gulonate 2-dehydrogenase: X781_670.
3-Dehydro-L-gulonate => 3-Dehydro-L-gulonate 6-phosphate. 3-Dehydro-L-gulonate + ATP <=> 3-Dehydro-L-gulonate 6-phosphate + ADP (R07127, EC 2.7.1.53). Catalysed by L-xylulokinase: X781_720.

[Modules complete in this genome]
Ascorbate degradation, ascorbate => D-xylulose-5P (M00550)
